D-ribose degradation in Photobacterium lipolyticum

Class: Carbohydrate metabolism. Proteins placed by automatic annotation (unreviewed entries).

Sub-pathway: D-ribose 5-phosphate from beta-D-ribopyranose
Step 1 of 2: D-ribose pyranase (EC 5.4.99.62). Genes: rbsD (C9I89_10580, A0A2T3MZ07)
  beta-D-ribopyranose = beta-D-ribofuranose [RHEA:25432]
Step 2 of 2: ribokinase (EC 2.7.1.15). Genes: rbsK (C9I89_10560, A0A2T3MZ54)
  D-ribose + ATP = D-ribose 5-phosphate + ADP + H(+) [RHEA:13697]
